A KEGG organism pathway
Organism: Actinocatenispora thailandica (Prokaryotes > Bacteria > Actinomycetota > Actinocatenispora)
The steps and any description are KEGG's general ones. This genome's genes are matched to them by orthology.

[Reaction sequence 1]
Step 1: 5-Phospho-alpha-D-ribose 1-diphosphate + L-Glutamine => 5-Phosphoribosylamine. 5-Phosphoribosylamine + Diphosphate + L-Glutamate <=> L-Glutamine + 5-Phospho-alpha-D-ribose 1-diphosphate + H2O (R01072, EC 2.4.2.14). Catalysed by amidophosphoribosyltransferase: purF (Athai_66150).
Step 2: 5-Phosphoribosylamine => 5'-Phosphoribosylglycinamide. ATP + 5-Phosphoribosylamine + Glycine <=> ADP + Orthophosphate + 5'-Phosphoribosylglycinamide (R04144, EC 6.3.4.13). Catalysed by phosphoribosylamine---glycine ligase: purD (Athai_65970).
Step 3: 5'-Phosphoribosylglycinamide => 5'-Phosphoribosyl-N-formylglycinamide. 10-Formyltetrahydrofolate + 5'-Phosphoribosylglycinamide <=> Tetrahydrofolate + 5'-Phosphoribosyl-N-formylglycinamide (R04325, EC 2.1.2.2). Catalysed by phosphoribosylglycinamide formyltransferase 1: purN (Athai_52340).
Step 4: 5'-Phosphoribosyl-N-formylglycinamide => 2-(Formamido)-N1-(5'-phosphoribosyl)acetamidine. ATP + 5'-Phosphoribosyl-N-formylglycinamide + L-Glutamine + H2O <=> ADP + Orthophosphate + 2-(Formamido)-N1-(5'-phosphoribosyl)acetamidine + L-Glutamate (R04463, EC 6.3.5.3). Catalysed by phosphoribosylformylglycinamidine synthase subunit PurS: Athai_66040; phosphoribosylformylglycinamidine synthase subunit PurQ / glutaminase: purL_1 (Athai_66050); phosphoribosylformylglycinamidine synthase subunit PurL: purL_2 (Athai_66060).
Step 5: 2-(Formamido)-N1-(5'-phosphoribosyl)acetamidine => Aminoimidazole ribotide. ATP + 2-(Formamido)-N1-(5'-phosphoribosyl)acetamidine <=> ADP + Orthophosphate + Aminoimidazole ribotide (R04208, EC 6.3.3.1). Catalysed by phosphoribosylformylglycinamidine cyclo-ligase: purM (Athai_66160).
Step 6: Aminoimidazole ribotide => 5-Carboxyamino-1-(5-phospho-D-ribosyl)imidazole. ATP + Aminoimidazole ribotide + HCO3- <=> ADP + Orthophosphate + 5-Carboxyamino-1-(5-phospho-D-ribosyl)imidazole (R07404, EC 6.3.4.18). Catalysed by 5-(carboxyamino)imidazole ribonucleotide synthase: purK (Athai_49840).
Step 7: 5-Carboxyamino-1-(5-phospho-D-ribosyl)imidazole <=> 1-(5-Phospho-D-ribosyl)-5-amino-4-imidazolecarboxylate (R07405, EC 5.4.99.18). Catalysed by 5-(carboxyamino)imidazole ribonucleotide mutase: purE (Athai_49830).
Step 8: 1-(5-Phospho-D-ribosyl)-5-amino-4-imidazolecarboxylate <=> 1-(5'-Phosphoribosyl)-5-amino-4-(N-succinocarboxamide)-imidazole. ATP + 1-(5-Phospho-D-ribosyl)-5-amino-4-imidazolecarboxylate + L-Aspartate <=> ADP + Orthophosphate + 1-(5'-Phosphoribosyl)-5-amino-4-(N-succinocarboxamide)-imidazole (R04591, EC 6.3.2.6). Catalysed by phosphoribosylaminoimidazole-succinocarboxamide synthase: purC (Athai_44340), Athai_66030.
Step 9: 1-(5'-Phosphoribosyl)-5-amino-4-(N-succinocarboxamide)-imidazole <=> 1-(5'-Phosphoribosyl)-5-amino-4-imidazolecarboxamide. 1-(5'-Phosphoribosyl)-5-amino-4-(N-succinocarboxamide)-imidazole <=> Fumarate + 1-(5'-Phosphoribosyl)-5-amino-4-imidazolecarboxamide (R04559, EC 4.3.2.2). Catalysed by adenylosuccinate lyase: Athai_66010.
Step 10: 1-(5'-Phosphoribosyl)-5-amino-4-imidazolecarboxamide => 1-(5'-Phosphoribosyl)-5-formamido-4-imidazolecarboxamide. 10-Formyltetrahydrofolate + 1-(5'-Phosphoribosyl)-5-amino-4-imidazolecarboxamide <=> Tetrahydrofolate + 1-(5'-Phosphoribosyl)-5-formamido-4-imidazolecarboxamide (R04560, EC 2.1.2.3). Catalysed by phosphoribosylaminoimidazolecarboxamide formyltransferase / IMP cyclohydrolase: purH (Athai_52330).
Step 11: 1-(5'-Phosphoribosyl)-5-formamido-4-imidazolecarboxamide <=> IMP. IMP + H2O <=> 1-(5'-Phosphoribosyl)-5-formamido-4-imidazolecarboxamide (R01127, EC 3.5.4.10). Catalysed by phosphoribosylaminoimidazolecarboxamide formyltransferase / IMP cyclohydrolase: purH.

[Reaction sequence 2]
Step 1: IMP => Xanthosine 5'-phosphate. IMP + NAD+ + H2O <=> Xanthosine 5'-phosphate + NADH + H+ (R01130, EC 1.1.1.205). Catalysed by IMP dehydrogenase: guaB_1 (Athai_52970), guaB_2 (Athai_52980).
Step 2: Xanthosine 5'-phosphate => GMP. ATP + Xanthosine 5'-phosphate + Ammonia <=> AMP + Diphosphate + GMP (R01230, EC 6.3.5.2). Catalysed by GMP synthase (glutamine-hydrolysing): guaA_2 (Athai_52710). Alternatively: ATP + Xanthosine 5'-phosphate + L-Glutamine + H2O <=> AMP + Diphosphate + GMP + L-Glutamate (R01231, EC 6.3.5.2). Catalysed by GMP synthase (glutamine-hydrolysing): guaA_2.
Step 3: GMP <=> GDP. ATP + GMP <=> ADP + GDP (R00332, EC 2.7.4.8). Catalysed by guanylate kinase: gmk (Athai_28100).
Step 4: GDP <=> GTP. ATP + GDP <=> ADP + GTP (R00330, EC 2.7.4.6). Catalysed by nucleoside-diphosphate kinase: ndk (Athai_11710).

[Reaction sequence 3]
Step 1: IMP => N6-(1,2-Dicarboxyethyl)-AMP. GTP + IMP + L-Aspartate <=> GDP + Orthophosphate + N6-(1,2-Dicarboxyethyl)-AMP (R01135, EC 6.3.4.4). Catalysed by adenylosuccinate synthase: purA (Athai_65960).
Step 2: N6-(1,2-Dicarboxyethyl)-AMP => AMP. N6-(1,2-Dicarboxyethyl)-AMP <=> Fumarate + AMP (R01083, EC 4.3.2.2). Catalysed by adenylosuccinate lyase: Athai_66010.
Step 3: AMP <=> ADP. ATP + AMP <=> 2 ADP (R00127, EC 2.7.4.3). Catalysed by adenylate kinase: Athai_53640.
Step 4: ADP <=> ATP. ATP + NDP <=> ADP + Nucleoside triphosphate (R00331, EC 2.7.4.6). Catalysed by nucleoside-diphosphate kinase: ndk.

[Reaction sequence 4]
Step 1: ADP => dADP. dADP + Thioredoxin disulfide + H2O <=> Thioredoxin + ADP (R02017, EC 1.17.4.1). Catalysed by ribonucleoside-diphosphate reductase alpha chain: Athai_38910, nrdA (Athai_41030); ribonucleoside-diphosphate reductase beta chain: nrdB (Athai_38920).
Step 2: dADP <=> dATP. ATP + dADP <=> ADP + dATP (R01137, EC 2.7.4.6). Catalysed by nucleoside-diphosphate kinase: ndk.
Step 3: New starting compound: GDP => dGDP. dGDP + Thioredoxin disulfide + H2O <=> GDP + Thioredoxin (R02019, EC 1.17.4.1). Catalysed by ribonucleoside-diphosphate reductase alpha chain: Athai_38910, nrdA; ribonucleoside-diphosphate reductase beta chain: nrdB.
Step 4: dGDP <=> dGTP. ATP + dGDP <=> ADP + dGTP (R01857, EC 2.7.4.6). Catalysed by nucleoside-diphosphate kinase: ndk.
Step 5: New starting compound: CDP => dCDP. dCDP + Thioredoxin disulfide + H2O <=> Thioredoxin + CDP (R02024, EC 1.17.4.1). Catalysed by ribonucleoside-diphosphate reductase alpha chain: Athai_38910, nrdA; ribonucleoside-diphosphate reductase beta chain: nrdB.
Step 6: dCDP => dCTP. ATP + dCDP <=> ADP + dCTP (R02326, EC 2.7.4.6). Catalysed by nucleoside-diphosphate kinase: ndk.
Step 7: New starting compound: UDP => dUDP. dUDP + Thioredoxin disulfide + H2O <=> Thioredoxin + UDP (R02018, EC 1.17.4.1). Catalysed by ribonucleoside-diphosphate reductase alpha chain: Athai_38910, nrdA; ribonucleoside-diphosphate reductase beta chain: nrdB.
Step 8: dUDP => dUTP. ATP + dUDP <=> ADP + dUTP (R02331, EC 2.7.4.6). Catalysed by nucleoside-diphosphate kinase: ndk.

[Reaction sequence 5 (genes listed for only part of it)]
Step 1: Xanthine => Urate. Reaction R02103 or R02107. No gene is listed for this step.
Step 2: Urate => 5-Hydroxyisourate. Urate + Oxygen + H2O <=> 5-Hydroxyisourate + Hydrogen peroxide (R02106, EC 1.7.3.3). Catalysed by urate oxidase: Athai_18200.
Step 3: 5-Hydroxyisourate => 5-Hydroxy-2-oxo-4-ureido-2,5-dihydro-1H-imidazole-5-carboxylate. 5-Hydroxyisourate + H2O <=> 5-Hydroxy-2-oxo-4-ureido-2,5-dihydro-1H-imidazole-5-carboxylate (R06601, EC 3.5.2.17). Catalysed by 5-hydroxyisourate hydrolase: Athai_18190.
Step 4: 5-Hydroxy-2-oxo-4-ureido-2,5-dihydro-1H-imidazole-5-carboxylate => (S)-Allantoin. 5-Hydroxy-2-oxo-4-ureido-2,5-dihydro-1H-imidazole-5-carboxylate <=> (S)-Allantoin + CO2 (R06604, EC 4.1.1.97). Catalysed by 2-oxo-4-hydroxy-4-carboxy-5-ureidoimidazoline decarboxylase: Athai_18180.
Step 5: (S)-Allantoin <=> Allantoate. (S)-Allantoin + H2O <=> Allantoate (R02425, EC 3.5.2.5). Catalysed by allantoinase: allB (Athai_18260).
Step 6: Allantoate <=> Urea. Allantoate + H2O <=> (S)-Ureidoglycolate + Urea (R02422, EC 3.5.3.4). Catalysed by allantoicase: alc (Athai_18270).

[Reaction sequence 6 (genes listed for only part of it)]
Step 1: AMP => IMP. Reaction R00181. No gene is listed for this step.
Step 2: IMP => Inosine. IMP + H2O <=> Inosine + Orthophosphate (R01126, EC 3.1.3.5). Catalysed by 5'-nucleotidase: Athai_56310; 5'-nucleotidase: Athai_32880; 5'-nucleotidase / UDP-sugar diphosphatase: Athai_43710.
Step 3: From the substrate of step 1: AMP => Adenosine. AMP + H2O <=> Adenosine + Orthophosphate (R00183, EC 3.1.3.5). Catalysed by 5'-nucleotidase: Athai_56310; 5'-nucleotidase: Athai_32880; 5'-nucleotidase / UDP-sugar diphosphatase: Athai_43710.
Step 4: Adenosine => Inosine. Adenosine + H2O <=> Inosine + Ammonia (R01560, EC 3.5.4.4). Catalysed by adenosine deaminase: add1 (Athai_51830), add (Athai_27020).
Step 5: Inosine <=> Hypoxanthine. Inosine + Orthophosphate <=> Hypoxanthine + alpha-D-Ribose 1-phosphate (R01863, EC 2.4.2.1). Catalysed by purine-nucleoside phosphorylase: deoD (Athai_59190).
Step 6: Hypoxanthine => Xanthine. Reaction R01768 or R01769. No gene is listed for this step.
Step 7: Xanthine => Urate. Reaction R02103 or R02107. No gene is listed for this step.

[Reaction sequence 7 (genes listed for only part of it)]
Step 1: GMP => Guanosine. GMP + H2O <=> Guanosine + Orthophosphate (R01227, EC 3.1.3.5). Catalysed by 5'-nucleotidase: Athai_56310; 5'-nucleotidase: Athai_32880; 5'-nucleotidase / UDP-sugar diphosphatase: Athai_43710.
Step 2: Guanosine <=> Guanine. Guanosine + Orthophosphate <=> Guanine + alpha-D-Ribose 1-phosphate (R02147, EC 2.4.2.1). Catalysed by purine-nucleoside phosphorylase: deoD.
Step 3: Guanine => Xanthine. Reaction R01676. No gene is listed for this step.
Step 4: Xanthine => Urate. Reaction R02103 or R02107. No gene is listed for this step.

[Further reactions]
* D-Ribose 5-phosphate => 5-Phospho-alpha-D-ribose 1-diphosphate. ATP + D-Ribose 5-phosphate <=> AMP + 5-Phospho-alpha-D-ribose 1-diphosphate (R01049, EC 2.7.6.1). Catalysed by ribose-phosphate pyrophosphokinase: Athai_36470, prs (Athai_04570).
* 1-(5'-Phosphoribosyl)-5-amino-4-imidazolecarboxamide <=> 5-Amino-4-imidazolecarboxyamide. 1-(5'-Phosphoribosyl)-5-amino-4-imidazolecarboxamide + Diphosphate <=> 5-Amino-4-imidazolecarboxyamide + 5-Phospho-alpha-D-ribose 1-diphosphate (R04378, EC 2.4.2.7). Catalysed by adenine phosphoribosyltransferase: apt (Athai_27670).
* Hypoxanthine => IMP. IMP + Diphosphate <=> Hypoxanthine + 5-Phospho-alpha-D-ribose 1-diphosphate (R01132, EC 2.4.2.8). Catalysed by hypoxanthine phosphoribosyltransferase: hpt (Athai_01450).
* Adenine <=> Deoxyadenosine. Deoxyadenosine + Orthophosphate <=> Adenine + 2-Deoxy-D-ribose 1-phosphate (R02557, EC 2.4.2.1). Catalysed by purine-nucleoside phosphorylase: deoD.
* dAMP <=> dADP. ATP + dAMP <=> ADP + dADP (R01547, EC 2.7.4.3). Catalysed by adenylate kinase: Athai_53640.
* dAMP <=> Deoxyadenosine. dAMP + H2O <=> Deoxyadenosine + Orthophosphate (R02088, EC 3.1.3.5). Catalysed by 5'-nucleotidase: Athai_56310; 5'-nucleotidase: Athai_32880; 5'-nucleotidase / UDP-sugar diphosphatase: Athai_43710.
* Deoxyadenosine => Deoxyinosine. Deoxyadenosine + H2O <=> Deoxyinosine + Ammonia (R02556, EC 3.5.4.4). Catalysed by adenosine deaminase: add1, add.
* Deoxyinosine <=> Hypoxanthine. Deoxyinosine + Orthophosphate <=> Hypoxanthine + 2-Deoxy-D-ribose 1-phosphate (R02748, EC 2.4.2.1). Catalysed by purine-nucleoside phosphorylase: deoD.
* AMP <=> Adenine. AMP + Diphosphate <=> Adenine + 5-Phospho-alpha-D-ribose 1-diphosphate (R00190, EC 2.4.2.7). Catalysed by adenine phosphoribosyltransferase: apt.
* Adenosine <=> AMP. ATP + Adenosine <=> ADP + AMP (R00185, EC 2.7.1.20). Catalysed by adenosine kinase: Athai_42210.
* Adenosine <=> Adenine. Adenosine + Orthophosphate <=> Adenine + alpha-D-Ribose 1-phosphate (R01561, EC 2.4.2.1). Catalysed by purine-nucleoside phosphorylase: deoD.
* Xanthine => Xanthosine 5'-phosphate. Xanthosine 5'-phosphate + Diphosphate <=> Xanthine + 5-Phospho-alpha-D-ribose 1-diphosphate (R02142, EC 2.4.2.8). Catalysed by hypoxanthine phosphoribosyltransferase: hpt.
* Xanthosine 5'-phosphate => Xanthosine. Xanthosine 5'-phosphate + H2O <=> Xanthosine + Orthophosphate (R02719, EC 3.1.3.5). Catalysed by 5'-nucleotidase: Athai_56310; 5'-nucleotidase: Athai_32880; 5'-nucleotidase / UDP-sugar diphosphatase: Athai_43710.
* Xanthosine <=> Xanthine. Xanthosine + Orthophosphate <=> Xanthine + alpha-D-Ribose 1-phosphate (R02297, EC 2.4.2.1). Catalysed by purine-nucleoside phosphorylase: deoD.
* Carbamoyl phosphate => HCO3- + Ammonia. ATP + Ammonia + HCO3- <=> ADP + Carbamoyl phosphate + H2O (R00150, EC 2.7.2.2). Catalysed by carbamate kinase: Athai_15420.
* ADP => P1,P4-Bis(5'-adenosyl)tetraphosphate. ADP + ATP <=> Orthophosphate + P1,P4-Bis(5'-adenosyl)tetraphosphate (R00126, EC 2.7.7.53). Catalysed by ATP adenylyltransferase: Athai_27490.
* 3',5'-Cyclic AMP => AMP. 3',5'-Cyclic AMP + H2O <=> AMP (R00191, EC 3.1.4.53). Catalysed by 3',5'-cyclic-AMP phosphodiesterase: cpdA (Athai_68410).
* Guanine => GMP. GMP + Diphosphate <=> Guanine + 5-Phospho-alpha-D-ribose 1-diphosphate (R01229, EC 2.4.2.8). Catalysed by hypoxanthine phosphoribosyltransferase: hpt.
* dGTP => dGMP. dGTP + H2O <=> dGMP + Diphosphate (R01855, EC 3.6.1.-). Catalysed by XTP/dITP diphosphohydrolase: Athai_51010.
* dGMP <=> Deoxyguanosine. dGMP + H2O <=> Deoxyguanosine + Orthophosphate (R01968, EC 3.1.3.5). Catalysed by 5'-nucleotidase: Athai_56310; 5'-nucleotidase: Athai_32880; 5'-nucleotidase / UDP-sugar diphosphatase: Athai_43710.
* dGMP <=> dGDP. ATP + dGMP <=> ADP + dGDP (R02090, EC 2.7.4.8). Catalysed by guanylate kinase: gmk.
* N6-Succino-2-amino-2'-deoxyadenylate => dZMP. N6-Succino-2-amino-2'-deoxyadenylate <=> dZMP + Fumarate (R12851, EC 4.3.2.2). Catalysed by adenylosuccinate lyase: Athai_66010.
* dZMP => dZDP. dZMP + ATP <=> dZDP + ADP (R12852, EC 2.7.4.8). Catalysed by guanylate kinase: gmk.
* dZDP => dZTP. dZDP + ATP <=> dZTP + ADP (R12853, EC 2.7.4.6). Catalysed by nucleoside-diphosphate kinase: ndk.
* Deoxyguanosine <=> Guanine. Deoxyguanosine + Orthophosphate <=> Guanine + 2-Deoxy-D-ribose 1-phosphate (R01969, EC 2.4.2.1). Catalysed by purine-nucleoside phosphorylase: deoD.
* dGTP => Deoxyguanosine. dGTP + H2O <=> Deoxyguanosine + Triphosphate (R01856, EC 3.1.5.1). Catalysed by dGTPase: dgt (Athai_40130).
* GTP => Guanosine 3'-diphosphate 5'-triphosphate. ATP + GTP <=> AMP + Guanosine 3'-diphosphate 5'-triphosphate (R00429, EC 2.7.6.5). Catalysed by GTP diphosphokinase / guanosine-3',5'-bis(diphosphate) 3'-diphosphatase: Athai_41970, relA (Athai_27690).
* Guanosine 3'-diphosphate 5'-triphosphate <=> Guanosine 3',5'-bis(diphosphate). Guanosine 3'-diphosphate 5'-triphosphate + H2O <=> Guanosine 3',5'-bis(diphosphate) + Orthophosphate (R03409, EC 3.6.1.11, 3.6.1.40). Catalysed by exopolyphosphatase / guanosine-5'-triphosphate,3'-diphosphate pyrophosphatase: Athai_56400, Athai_05120.
* Guanosine 3',5'-bis(diphosphate) <=> GDP. Guanosine 3',5'-bis(diphosphate) + H2O <=> GDP + Diphosphate (R00336, EC 3.1.7.2). Catalysed by GTP diphosphokinase / guanosine-3',5'-bis(diphosphate) 3'-diphosphatase: Athai_41970, relA.
* IDP <=> ITP. ATP + IDP <=> ADP + ITP (R00722, EC 2.7.4.6). Catalysed by nucleoside-diphosphate kinase: ndk.
* ITP => IMP. ITP + H2O <=> IMP + Diphosphate (R00720, EC 3.6.1.66). Catalysed by XTP/dITP diphosphohydrolase: Athai_51010.
* XTP => Xanthosine 5'-phosphate. XTP + H2O <=> Xanthosine 5'-phosphate + Diphosphate (R02720, EC 3.6.1.66). Catalysed by XTP/dITP diphosphohydrolase: Athai_51010.
* dIDP <=> dITP. ATP + dIDP <=> ADP + dITP (R03530, EC 2.7.4.6). Catalysed by nucleoside-diphosphate kinase: ndk.
* dITP => 2'-Deoxyinosine 5'-phosphate. dITP + H2O <=> 2'-Deoxyinosine 5'-phosphate + Diphosphate (R03531, EC 3.6.1.66). Catalysed by XTP/dITP diphosphohydrolase: Athai_51010.
* 2',3'-Cyclic AMP => 3'-AMP. 2',3'-Cyclic AMP + H2O <=> 3'-AMP (R03537, EC 3.1.4.16). Catalysed by 2',3'-cyclic-nucleotide 2'-phosphodiesterase / 3'-nucleotidase: Athai_40990.
* 3'-AMP => Adenosine. 3'-AMP + H2O <=> Adenosine + Orthophosphate (R01562, EC 3.1.3.6). Catalysed by 2',3'-cyclic-nucleotide 2'-phosphodiesterase / 3'-nucleotidase: Athai_40990.
* 2',3'-Cyclic GMP => Guanosine 3'-phosphate. 2',3'-Cyclic GMP + H2O <=> Guanosine 3'-phosphate (R05135, EC 3.1.4.16). Catalysed by 2',3'-cyclic-nucleotide 2'-phosphodiesterase / 3'-nucleotidase: Athai_40990.
* Guanosine 3'-phosphate => Guanosine. Guanosine 3'-phosphate + H2O <=> Guanosine + Orthophosphate (R02148, EC 3.1.3.6). Catalysed by 2',3'-cyclic-nucleotide 2'-phosphodiesterase / 3'-nucleotidase: Athai_40990.
* Sulfate => Adenylyl sulfate. ATP + Sulfate <=> Diphosphate + Adenylyl sulfate (R00529, EC 2.7.7.4). Catalysed by sulfate adenylyltransferase subunit 1: Athai_04640; sulfate adenylyltransferase subunit 2: cysD (Athai_04630); sulfate adenylyltransferase: sopT (Athai_04800).
* Adenylyl sulfate => P1,P4-Bis(5'-adenosyl)tetraphosphate. Adenylyl sulfate + ATP <=> Sulfate + P1,P4-Bis(5'-adenosyl)tetraphosphate (R01618, EC 2.7.7.53). Catalysed by ATP adenylyltransferase: Athai_27490.

Name of this pathway: Purine metabolism - Actinocatenispora thailandica
KEGG pathway atl00230
Class: Metabolism > Nucleotide metabolism

[Modules complete in this genome]
* De novo purine biosynthesis, PRPP + glutamine => IMP (M00048)
* Adenine ribonucleotide biosynthesis, IMP => ADP,ATP (M00049)
* Guanine ribonucleotide biosynthesis, IMP => GDP,GTP (M00050)
* Deoxyribonucleotide biosynthesis, ADP/GDP/CDP/UDP => dATP/dGTP/dCTP/dUTP (M00053)
* PRPP biosynthesis, ribose-5P => PRPP (M00005)
